# Cell cycle > mitosis and meiosis > sister chromatid separation > meiosis II spindle orientation

Organism: Arabidopsis thaliana
Source: MapMan bin assignment (Mercator4 X4, Ensembl Plants 39)

Cell cycle > mitosis and meiosis > sister chromatid separation > meiosis II spindle orientation > JASON regulator protein (2):
AT2G30820, JASON

Cell cycle > mitosis and meiosis > sister chromatid separation > meiosis II spindle orientation > PS1 regulator protein (1):
- PS1

Identifier: 13.3.5.6
Parent bin: Cell cycle > mitosis and meiosis > sister chromatid separation
Child terms with annotated genes: Cell cycle > mitosis and meiosis > sister chromatid separation > meiosis II spindle orientation > JASON regulator protein (2); Cell cycle > mitosis and meiosis > sister chromatid separation > meiosis II spindle orientation > PS1 regulator protein (1)
